Organism: Pseudozyma flocculosa. Proteins placed by automatic annotation (unreviewed entries).

Sub-pathway: L-alanine and anthranilate from L-kynurenine
Step 1 of 1: kynureninase (EC 3.7.1.3). Genes: BNA5 (PSFLO_05074, A0A5C3F509), BNA5 (PSFLO_07433, A0A5C3FCF3)
  3-hydroxy-L-kynurenine + H2O = 3-hydroxyanthranilate + L-alanine + H(+) [RHEA:25143]
  L-kynurenine + H2O = anthranilate + L-alanine + H(+) [RHEA:16813]

Pathway: L-kynurenine degradation (amino-acid degradation) in Pseudozyma flocculosa.
